# Non-homologous end-joining - Fictibacillus enclensis
KEGG pathway fec03450
Organism: Fictibacillus enclensis (Prokaryotes > Bacteria > Bacilli > Fictibacillus)
The steps and any description are KEGG's general ones. This genome's genes are matched to them by orthology.
Only part of this genome's gene assignments is listed here.
Class: Genetic Information Processing > Replication and repair

Nonhomologous end joining (NHEJ) eliminates DNA double-strand breaks (DSBs) by direct ligation. NHEJ involves binding of the KU heterodimer to double-stranded DNA ends, recruitment of DNA-PKcs (MRX complex in yeast), processing of ends, and recruitment of the DNA ligase IV (LIG4)-XRCC4 complex, which brings about ligation. A recent study shows that bacteria accomplish NHEJ using just two proteins (Ku and DNA ligase), whereas eukaryotes require many factors. NHEJ repairs DSBs at all stages of the cell cycle, bringing about the ligation of two DNA DSBs without the need for sequence homology, and so is error-prone.

## Genes
* ligD (QNH15_09630): bifunctional non-homologous end joining protein LigD [K01971; EC 6.5.1.1]
* ligD (QNH15_09635): bifunctional non-homologous end joining protein LigD [K01971; EC 6.5.1.1]
* ligD (QNH15_13140): bifunctional non-homologous end joining protein LigD [K01971; EC 6.5.1.1]
